One subsystem of EMBL GEMs Noviherbaspirillum autotrophicum TSA66, a genome-scale metabolic model of Noviherbaspirillum autotrophicum TSA66: 57 reactions and 53 genes.
The model file names no subsystems; reactions are grouped by the subsystem or pathway that their identifiers have in BiGG, VMH, KEGG or MetaCyc, so a group may be only a fragment of its pathway.

1. L-alanine transport via ABC system
   ATP [cytosol] + H2O [cytosol] + L-Alanine [extracellular space] → ADP [cytosol] + L-Alanine [cytosol] + H+ [cytosol] + Phosphate [cytosol]
   Genes: WP_040039363.1 and WP_040039364.1 and WP_040039365.1 and WP_040040748.1 and WP_084199813.1

2. L-arabinose transport via proton symport
   L-Arabinose [extracellular space] + H+ [extracellular space] ⇌ L-Arabinose [cytosol] + H+ [cytosol]
   Genes: WP_040042206.1

3. L-aspartate transport via ABC system, EC 3.6.3.21
   ATP [cytosol] + H2O [cytosol] + L-Aspartate [extracellular space] → ADP [cytosol] + L-Aspartate [cytosol] + H+ [cytosol] + Phosphate [cytosol]
   Genes: WP_040039984.1 and WP_040039985.1 and WP_040039986.1 and WP_040039987.1

4. L aspartate reversible transport via proton symport
   L-Aspartate [extracellular space] + H+ [extracellular space] ⇌ L-Aspartate [cytosol] + H+ [cytosol]
   Genes: WP_040039838.1

5. Calcium efflux  via ABC system, EC 3.6.3, 3.6.3.8
   ATP [cytosol] + Calcium [cytosol] + H2O [cytosol] → ADP [cytosol] + H+ [cytosol] + Phosphate [cytosol] + Calcium [extracellular space]
   Genes: WP_040040315.1

6. Cadmium transport out via ABC system, EC 3.6.3.46
   ATP [cytosol] + Cadmium [cytosol] + H2O [cytosol] → ADP [cytosol] + H+ [cytosol] + Phosphate [cytosol] + Cadmium [extracellular space]
   Genes: WP_052451970.1

7. Cadminum transport out via antiport
   Cadmium [cytosol] + H+ [extracellular space] + Potassium [extracellular space] → H+ [cytosol] + Potassium [cytosol] + Cadmium [extracellular space]
   Genes: WP_040042745.1

8. Cobalt (Co+2) transport via diffusion (extracellular to cytoplasm)
   Co2+ [cytosol] ⇌ Co2+ [extracellular space]
   Genes: WP_040040964.1

9. Copper export via ATPase, EC 3.6.3.4
   ATP [cytosol] + Cu2+ [cytosol] + H2O [cytosol] → ADP [cytosol] + H+ [cytosol] + Phosphate [cytosol] + Cu2+ [extracellular space]
   Genes: WP_040041964.1 or WP_084199611.1

10. Dextrin transport in via proton symport
   H+ [extracellular space] + Dextrin [extracellular space] → H+ [cytosol] + Dextrin [cytosol]

11. Iron (II) transport via ABC system
   ATP [cytosol] + H2O [cytosol] + Fe2+ [extracellular space] → ADP [cytosol] + Fe2+ [cytosol] + H+ [cytosol] + Phosphate [cytosol]
   Genes: WP_040038927.1 or WP_052452437.1

12. Ferric iron uptake, plasma membrane
   Fe3+ [extracellular space] → Fe3+ [cytosol]
   Genes: WP_040039573.1

13. Folate transport via proton simport
   H+ [extracellular space] + Folate [extracellular space] ⇌ H+ [cytosol] + Folate [cytosol]

14. D-fructose transport via PEP:Pyr PTS
   Phosphoenolpyruvate [cytosol] + D-Fructose [extracellular space] → D-Fructose 1-phosphate [cytosol] + Pyruvate [cytosol]
   Genes: WP_040040730.1 or (WP_040040730.1 and WP_040041664.1 and WP_040041665.1)

15. Galactitol transport via PEP:Pyr PTS
   Phosphoenolpyruvate [cytosol] + Galactitol [extracellular space] → Galactitol 1-phosphate [cytosol] + Pyruvate [cytosol]

16. D-glucuronate transport via proton symport, reversible
   D-Glucuronate [extracellular space] + H+ [extracellular space] ⇌ D-Glucuronate [cytosol] + H+ [cytosol]

17. L-glutamate transport via ABC system, EC 3.6.3.21
   ATP [cytosol] + H2O [cytosol] + L-Glutamate [extracellular space] → ADP [cytosol] + L-Glutamate [cytosol] + H+ [cytosol] + Phosphate [cytosol]
   Genes: (WP_040040555.1 and WP_040042623.1) or (WP_040039984.1 and WP_040039985.1 and WP_040039986.1 and WP_040039987.1)

18. L glutamate transport via proton symport  reversible
   L-Glutamate [extracellular space] + H+ [extracellular space] ⇌ L-Glutamate [cytosol] + H+ [cytosol]
   Genes: WP_040039838.1

19. Na+/glutamate symport
   L-Glutamate [extracellular space] + Sodium [extracellular space] → L-Glutamate [cytosol] + Sodium [cytosol]
   Genes: WP_040039838.1

20. Glycine betaine transport via proton symport, reversible
   Glycine betaine [extracellular space] + H+ [extracellular space] ⇌ Glycine betaine [cytosol] + H+ [cytosol]

21. Glycogen transport in
   Glycogen [extracellular space] → Glycogen [cytosol]

22. Hexadecanoate transport via proton symport
   H+ [extracellular space] + Hexadecanoate (n-C16:0) [extracellular space] → H+ [cytosol] + Hexadecanoate (n-C16:0) [cytosol]
   Genes: WP_040039105.1

23. Hexadecanoate transport via proton symport
   H+ [periplasm] + Hexadecanoate (n-C16:0) [periplasm] → H+ [cytosol] + Hexadecanoate (n-C16:0) [cytosol]
   Genes: WP_040039105.1 or WP_040039707.1

24. Indoleacetaldehyde transport  extracellular
   Indole 3 acetaldehyde [cytosol] ⇌ Indole 3 acetaldehyde [extracellular space]

25. L-isoleucine transport via ABC system
   ATP [cytosol] + H2O [cytosol] + L-Isoleucine [extracellular space] → ADP [cytosol] + H+ [cytosol] + L-Isoleucine [cytosol] + Phosphate [cytosol]
   Genes: WP_040039363.1 and WP_040039364.1 and WP_040039365.1 and WP_040040748.1 and WP_084199813.1

26. Potassium transport via uniport (facilitated diffusion)
   Potassium [extracellular space] → Potassium [cytosol]
   Genes: WP_052452614.1

27. L-leucine transport via ABC system
   ATP [cytosol] + H2O [cytosol] + L-Leucine [extracellular space] → ADP [cytosol] + H+ [cytosol] + L-Leucine [cytosol] + Phosphate [cytosol]
   Genes: (WP_040039317.1 and WP_040039363.1 and WP_040039364.1 and WP_040039365.1 and WP_040040748.1) or (WP_040039363.1 and WP_040039364.1 and WP_040039365.1 and WP_040040748.1 and WP_084199813.1)

28. L lysine transport out via proton antiport reversible
   L-Lysine [cytosol] + H+ [extracellular space] → H+ [cytosol] + L-Lysine [extracellular space]
   Genes: WP_040039085.1

29. Na+/malate symporter
   L-Malate [extracellular space] + Sodium [extracellular space] → L-Malate [periplasm] + Sodium [periplasm]

30. MALTHPabc
   ATP [cytosol] + H2O [cytosol] + Maltoheptaose [extracellular space] → ADP [cytosol] + H+ [cytosol] + Maltoheptaose [cytosol] + Phosphate [cytosol]

31. L-methionine transport via ABC system
   ATP [cytosol] + H2O [cytosol] + L-Methionine [extracellular space] → ADP [cytosol] + H+ [cytosol] + L-Methionine [cytosol] + Phosphate [cytosol]
   Genes: WP_040039300.1 and WP_040039301.1 and WP_040039302.1

32. L methionine S oxide transport via ABC system
   ATP [cytosol] + H2O [cytosol] + L Methionine S oxide [extracellular space] → ADP [cytosol] + H+ [cytosol] + Phosphate [cytosol] + L Methionine S oxide [cytosol]
   Genes: WP_040039300.1 and WP_040039301.1 and WP_040039302.1

33. L methionine R oxide transport via ABC system
   ATP [cytosol] + H2O [cytosol] + L methionine R oxide [extracellular space] → ADP [cytosol] + H+ [cytosol] + Phosphate [cytosol] + L methionine R oxide [cytosol]
   Genes: WP_040039300.1 and WP_040039301.1 and WP_040039302.1

34. Magnesium transport via ABC system, EC 3.6.3.2
   ATP [cytosol] + H2O [cytosol] + Magnesium [extracellular space] → ADP [cytosol] + H+ [cytosol] + Magnesium [cytosol] + Phosphate [cytosol]
   Genes: WP_052451968.1

35. Magnesium transport in/out via permease (no H+)
   Magnesium [extracellular space] → Magnesium [cytosol]
   Genes: WP_040039207.1 or WP_040040964.1

36. Manganese transport in via proton symport
   H+ [extracellular space] + Mn2+ [extracellular space] → H+ [cytosol] + Mn2+ [cytosol]
   Genes: WP_040041431.1

37. Molybdate transport via ABC system, EC 3.6.3.29
   ATP [cytosol] + H2O [cytosol] + Molybdate [extracellular space] → ADP [cytosol] + H+ [cytosol] + Molybdate [cytosol] + Phosphate [cytosol]
   Genes: WP_040039578.1 and WP_040039932.1 and WP_040039933.1 and WP_040039934.1

38. Methanesulfonate transport via ABC system
   ATP [cytosol] + H2O [cytosol] + Methanesulfonate [extracellular space] → ADP [cytosol] + H+ [cytosol] + Methanesulfonate [cytosol] + Phosphate [cytosol]
   Genes: WP_040040464.1 and WP_040041904.1 and WP_040041905.1

39. Nickel transport via ABC system, EC 3.6.3.24
   ATP [cytosol] + H2O [cytosol] + Nickel [extracellular space] → ADP [cytosol] + H+ [cytosol] + Nickel [cytosol] + Phosphate [cytosol]
   Genes: WP_040039858.1

40. Nitrate transport in via proton symport
   H+ [extracellular space] + Nitrate [extracellular space] → H+ [cytosol] + Nitrate [cytosol]
   Genes: WP_040040123.1

41. Nitrate transport in via nitrite antiport
   Nitrite [cytosol] + Nitrate [extracellular space] → Nitrate [cytosol] + Nitrite [extracellular space]
   Genes: WP_040039626.1

42. O-antigen unit (O5) translocase
   H+ [periplasm] + Undecaprenyl diphosphate galactose-rhamnose-mannose-abequose-acetyl [cytosol] → H+ [cytosol] + Undecaprenyl diphosphate galactose-rhamnose-mannose-abequose-acetyl [periplasm]

43. O-antigen unit (O5) translocase
   Undecaprenyl diphosphate galactose-rhamnose-mannose-abequose-acetyl [periplasm] → Undecaprenyl diphosphate galactose-rhamnose-mannose-abequose-acetyl [extracellular space]

44. Octadecanoate transport via proton symport
   H+ [extracellular space] + Octadecanoate (n-C18:0) [extracellular space] → H+ [cytosol] + Octadecanoate (n-C18:0) [cytosol]
   Genes: WP_040039105.1

45. Phosphate transport via ABC system, EC 3.6.3.27
   ATP [cytosol] + H2O [cytosol] + Phosphate [extracellular space] → ADP [cytosol] + H+ [cytosol] + 2 Phosphate [cytosol]
   Genes: WP_040040888.1 and WP_040040890.1 and WP_052452407.1 and WP_084199691.1

46. SKMt2
   H+ [extracellular space] + Shikimate [extracellular space] ⇌ H+ [cytosol] + Shikimate [cytosol]
   Genes: WP_040041226.1

47. Sulfate transport in via proton symport
   H+ [extracellular space] + Sulfate [extracellular space] → H+ [cytosol] + Sulfate [cytosol]
   Genes: WP_040041046.1

48. Sulfur diffusion
   Sulfur [extracellular space] ⇌ Sulfur [cytosol]
   Genes: none (spontaneous)

49. Sulfate transport via ABC system, EC 3.6.3.25
   ATP [cytosol] + H2O [cytosol] + Sulfate [extracellular space] → ADP [cytosol] + H+ [cytosol] + Phosphate [cytosol] + Sulfate [cytosol]
   Genes: WP_040039578.1 and WP_040039932.1 and WP_040039933.1 and WP_040039934.1

50. Taurine transport via ABC system, EC 3.6.3.36
   ATP [cytosol] + H2O [cytosol] + Taurine [extracellular space] → ADP [cytosol] + H+ [cytosol] + Phosphate [cytosol] + Taurine [cytosol]
   Genes: WP_040040464.1 and WP_040041904.1 and WP_040041905.1

51. Thiosulfate transport via ABC system, EC 3.6.3.25
   ATP [cytosol] + H2O [cytosol] + Thiosulfate [extracellular space] → ADP [cytosol] + H+ [cytosol] + Phosphate [cytosol] + Thiosulfate [cytosol]
   Genes: WP_040039578.1 and WP_040039932.1 and WP_040039933.1 and WP_040039934.1

52. Tetradecanoate transport via proton symport
   H+ [extracellular space] + Tetradecanoate (n-C14:0) [extracellular space] → H+ [cytosol] + Tetradecanoate (n-C14:0) [cytosol]
   Genes: WP_040039105.1

53. Uracil transport in via proton symport
   H+ [extracellular space] + Uracil [extracellular space] → H+ [cytosol] + Uracil [cytosol]
   Genes: WP_040038830.1

54. Urate permease
   H+ [extracellular space] + Urate [extracellular space] ⇌ H+ [cytosol] + Urate [cytosol]

55. L-valine transport via ABC system
   ATP [cytosol] + H2O [cytosol] + L-Valine [extracellular space] → ADP [cytosol] + H+ [cytosol] + Phosphate [cytosol] + L-Valine [cytosol]
   Genes: WP_040039363.1 and WP_040039364.1 and WP_040039365.1 and WP_040040748.1 and WP_084199813.1

56. Citrate transport in via Zn complex
   Citrate [extracellular space] + H+ [extracellular space] + Zinc [extracellular space] → Citrate [cytosol] + H+ [cytosol] + Zinc [cytosol]

57. Zinc transport out via antiport
   Zinc [cytosol] + H+ [extracellular space] + Potassium [extracellular space] → H+ [cytosol] + Potassium [cytosol] + Zinc [extracellular space]
   Genes: WP_040042745.1

Genes: WP_040039363.1, WP_040039364.1, WP_040039365.1, WP_040040748.1, WP_084199813.1, WP_040042206.1, WP_040039984.1, WP_040039985.1, WP_040039986.1, WP_040039987.1, WP_040039838.1, WP_040040315.1, WP_052451970.1, WP_040042745.1, WP_040040964.1, WP_040041964.1, WP_084199611.1, WP_040038927.1, WP_052452437.1, WP_040039573.1, WP_040040730.1, WP_040041664.1, WP_040041665.1, WP_040040555.1, WP_040042623.1, WP_040039105.1, WP_040039707.1, WP_052452614.1, WP_040039317.1, WP_040039085.1, WP_040039300.1, WP_040039301.1, WP_040039302.1, WP_052451968.1, WP_040039207.1, WP_040041431.1, WP_040039578.1, WP_040039932.1, WP_040039933.1, WP_040039934.1, WP_040040464.1, WP_040041904.1, WP_040041905.1, WP_040039858.1, WP_040040123.1, WP_040039626.1, WP_040040888.1, WP_040040890.1, WP_052452407.1, WP_084199691.1, WP_040041226.1, WP_040041046.1, WP_040038830.1

Subsystem: Transport